Glyoxylate cycle in Brevibacterium picturae

Class: Carbohydrate metabolism. Proteins placed by automatic annotation (unreviewed entries).

Sub-pathway: (S)-malate from isocitrate
Step 2 of 2: malate synthase (EC 2.3.3.9). Genes: SAMN04489751_3361 (A0A1H1WFY6)
  glyoxylate + acetyl-CoA + H2O = (S)-malate + CoA + H(+) [RHEA:18181]
